7,8-dihydroneopterin triphosphate biosynthesis in Microbacterium hydrocarbonoxydans

Class: Cofactor biosynthesis. Proteins placed by automatic annotation (unreviewed entries).

Sub-pathway: 7,8-dihydroneopterin triphosphate from GTP
Step 1 of 1: GTP cyclohydrolase I (EC 3.5.4.16). Genes: folE (RS84_01947, A0A0M2HRP3), folE (SAMN04489807_3124, A0A1H4QJT9)
  GTP + H2O = 7,8-dihydroneopterin 3'-triphosphate + formate + H(+) [RHEA:17473]
